Pathway: Thiamine metabolism - Limnohabitans sp. 63ED37-2
KEGG pathway lih00730
Organism: Limnohabitans sp. 63ED37-2 (Prokaryotes > Bacteria > Betaproteobacteria > Limnohabitans)
Genes are placed on KEGG's reference pathway by orthology. The organism may not use every step.
Class: Metabolism > Metabolism of cofactors and vitamins

Reactions:
* 4-Amino-2-methyl-5-(phosphooxymethyl)pyrimidine => 4-Amino-5-hydroxymethyl-2-methylpyrimidine diphosphate. ATP + 4-Amino-2-methyl-5-(phosphooxymethyl)pyrimidine <=> ADP + 4-Amino-5-hydroxymethyl-2-methylpyrimidine diphosphate (R04509, EC 2.7.4.7). Catalysed by hydroxymethylpyrimidine/phosphomethylpyrimidine kinase: thiD (L63ED372_02197).
* Thiamin monophosphate => Thiamin diphosphate. ATP + Thiamin monophosphate <=> ADP + Thiamin diphosphate (R00617, EC 2.7.4.16). Catalysed by thiamine-monophosphate kinase: thiL (L63ED372_03098).
* Thiamin monophosphate => Thiamine. Thiamin monophosphate + H2O <=> Thiamine + Orthophosphate (R02135, EC 3.1.3.100). Catalysed by ribosome biogenesis GTPase / thiamine phosphate phosphatase: rsgA (L63ED372_01873).
* 4-Amino-5-hydroxymethyl-2-methylpyrimidine => 4-Amino-2-methyl-5-(phosphooxymethyl)pyrimidine. ATP + 4-Amino-5-hydroxymethyl-2-methylpyrimidine <=> ADP + 4-Amino-2-methyl-5-(phosphooxymethyl)pyrimidine (R03471, EC 2.7.1.49). Catalysed by hydroxymethylpyrimidine/phosphomethylpyrimidine kinase: thiD.
* Thiamin diphosphate => Thiamin monophosphate. Thiamin diphosphate + H2O <=> Thiamin monophosphate + Orthophosphate (R00615, EC 3.6.1.-). Catalysed by ribosome biogenesis GTPase / thiamine phosphate phosphatase: rsgA.
* Thiamin diphosphate => Thiamin triphosphate. Thiamin diphosphate + ADP <=> Thiamin triphosphate + AMP (R11319, EC 2.7.4.3). Catalysed by adenylate kinase: adk (L63ED372_01664).
* D-Glyceraldehyde 3-phosphate + Pyruvate => 1-Deoxy-D-xylulose 5-phosphate. Pyruvate + D-Glyceraldehyde 3-phosphate <=> 1-Deoxy-D-xylulose 5-phosphate + CO2 (R05636, EC 2.2.1.7). Catalysed by 1-deoxy-D-xylulose-5-phosphate synthase: dxs (L63ED372_00722).
* [Enzyme]-cysteine + L-Cysteine => [Enzyme]-S-sulfanylcysteine. [Enzyme]-cysteine + L-Cysteine <=> [Enzyme]-S-sulfanylcysteine + L-Alanine (R07460, EC 2.8.1.7). Catalysed by cysteine desulfurase: iscS (L63ED372_01977).
